Urate degradation in Oryctolagus cuniculus

Class: Purine metabolism. Proteins placed by automatic annotation (unreviewed entries).

Sub-pathway: (S)-allantoin from urate
Step 1 of 3: factor independent urate hydroxylase (EC 1.7.3.3). Genes: LOC100009266 (G1TQJ6)
  urate + O2 + H2O = 5-hydroxyisourate + H2O2 [RHEA:21368]
Step 3 of 3: 2-oxo-4-hydroxy-4-carboxy-5-ureidoimidazoline decarboxylase (EC 4.1.1.97). Genes: ENSOCUG00000026219.3 (G1TL17)
  5-hydroxy-2-oxo-4-ureido-2,5-dihydro-1H-imidazole-5-carboxylate + H(+) = (S)-allantoin + CO2 [RHEA:26301]
